# RNA biosynthesis > RNA polymerase II-dependent transcription > transcription co-activation > MEDIATOR complex > tail module > component MED14

Organism: Miscanthus sinensis
Source: MapMan bin assignment (PLAZA 5.0)

Genes assigned to this bin (4):
- MisinT245400
- MisinT245300
- Misin04G142800
- Misin03G129300

Identifier: 15.3.4.4.3.4
Parent bin: RNA biosynthesis > RNA polymerase II-dependent transcription > transcription co-activation > MEDIATOR complex > tail module
